Amino acid metabolism > degradation > branched-chain amino acid > leucine > methylcrotonoyl-CoA carboxylase heterodimer > subunit beta
Ananas comosus, MapMan bin assignment (PLAZA 5.0)

Identifier: 4.2.7.5.1.2
Parent bin: Amino acid metabolism > degradation > branched-chain amino acid > leucine > methylcrotonoyl-CoA carboxylase heterodimer

Genes assigned to this bin (1):
- Aco000242
